Ether lipid metabolism - Shewanella violacea
KEGG pathway svo00565
Organism: Shewanella violacea (Prokaryotes > Bacteria > other Gammaproteobacteria > Shewanella)
Genes are placed on KEGG's reference pathway by orthology. The organism may not use every step.
Class: Metabolism > Lipid metabolism

Reactions
- O-1-Alk-1-enyl-2-acyl-sn-glycero-3-phosphoethanolamine => 1-(1-Alkenyl)-sn-glycero-3-phosphoethanolamine. O-1-Alk-1-enyl-2-acyl-sn-glycero-3-phosphoethanolamine + H2O <=> 1-(1-Alkenyl)-sn-glycero-3-phosphoethanolamine + Carboxylate (R07379, EC 3.1.1.4). Catalysed by phospholipase A1/A2: pldA (SVI_3510).
- 1-Radyl-2-acyl-sn-glycero-3-phosphocholine => 1-Organyl-2-lyso-sn-glycero-3-phosphocholine. 1-Radyl-2-acyl-sn-glycero-3-phosphocholine + H2O <=> 1-Organyl-2-lyso-sn-glycero-3-phosphocholine + Carboxylate (R07387, EC 3.1.1.4). Catalysed by phospholipase A1/A2: pldA.
